A KEGG organism pathway
Organism: Pseudarthrobacter psychrotolerans (Prokaryotes > Bacteria > Actinomycetota > Pseudarthrobacter)
The steps and any description are KEGG's general ones. This genome's genes are matched to them by orthology.

Genes
- mfd (GU243_22790): transcription-repair coupling factor [K03723; EC 5.6.2.4]
- uvrA (GU243_04230): excinuclease ABC subunit UvrA [K03701]
- GU243_20825: ATP-binding cassette domain-containing protein [K03701]
- GU243_07870: UvrD-helicase domain-containing protein [K03657; EC 5.6.2.4]
- GU243_07885: UvrD-helicase domain-containing protein [K03657; EC 5.6.2.4]
- pcrA (GU243_20485): DNA helicase PcrA [K03657; EC 5.6.2.4]
- polA (GU243_04135): DNA polymerase I [K02335; EC 2.7.7.7]
- ligA (GU243_23020): NAD-dependent DNA ligase LigA [K01972; EC 6.5.1.2]
- GU243_20330: DEAD/DEAH box helicase family protein [K10843; EC 5.6.2.4]

The pathway described above: Nucleotide excision repair - Pseudarthrobacter psychrotolerans
KEGG pathway psey03420
Class: Genetic Information Processing > Replication and repair

Nucleotide excision repair (NER) is a mechanism to recognize and repair bulky DNA damage caused by compounds, environmental carcinogens, and exposure to UV-light. In humans hereditary defects in the NER pathway are linked to at least three diseases: xeroderma pigmentosum (XP), Cockayne syndrome (CS), and trichothiodystrophy (TTD). The repair of damaged DNA involves at least 30 polypeptides within two different sub-pathways of NER known as transcription-coupled repair (TCR-NER) and global genome repair (GGR-NER). TCR refers to the expedited repair of lesions located in the actively transcribed strand of genes by RNA polymerase II (RNAP II). In GGR-NER the first step of damage recognition involves XPC-hHR23B complex together with XPE complex (in prokaryotes, uvrAB complex). The following steps of GGR-NER and TCR-NER are similar.
